A KEGG organism pathway
Organism: Fictibacillus arsenicus (Prokaryotes > Bacteria > Bacilli > Fictibacillus)
Genes are placed on KEGG's reference pathway by orthology. The organism may not use every step.

[Interactions and regulation (reference wiring, genes placed by orthology)]
beta-Lactam antibiotics inhibits ABE41_000990 [mrcA]/ABE41_011635 [mrcA], ABE41_014535 [pbp1b] and ABE41_003725 [pbp2A].
beta-Lactam antibiotics indirectly activates ABE41_008505 [oppA] group (ABE41_008505 [oppA], ABE41_008510 [oppB], ABE41_008515 [oppC], ABE41_008520 [oppD], ABE41_008525 [oppF]).
ABE41_008505 [oppA] group indirectly activates ABE41_015030 [nagZ].

[Genes]
ABE41_015030: beta-N-acetylhexosaminidase [K01207; EC 3.2.1.52]
ABE41_008505: peptide ABC transporter substrate-binding protein [K15580]
ABE41_008510: peptide ABC transporter permease [K15581]
ABE41_008515: peptide ABC transporter permease [K15582]
ABE41_008520: peptide ABC transporter ATP-binding protein [K15583]
ABE41_008525: oligopeptide ABC transporter ATP-binding protein OppF [K10823]
ABE41_015695: class
ABE41_000990: hypothetical protein [K05366; EC 2.4.99.28, 3.4.16.4]
ABE41_011635: hypothetical protein [K05366; EC 2.4.99.28, 3.4.16.4]
ABE41_014535: peptidoglycan glycosyltransferase [K03693]
ABE41_003725: penicillin-binding protein [K12555; EC 2.4.99.28, 3.4.16.4]

The pathway described above: beta-Lactam resistance - Fictibacillus arsenicus
KEGG pathway far01501
Class: Human Diseases > Drug resistance: antimicrobial
